Organism: Solanum lycopersicum
Source: MapMan bin assignment (PLAZA 5.0)

Genes assigned to this bin (1):
- LOC101254189 (outer envelope pore protein 37, chloroplastic)

MapMan bin: Solute transport > porins > outer membrane porin (OEP37)
Identifier: 24.4.5
Parent bin: Solute transport > porins
